Organism: Amycolatopsis balhimycina DSM 5908. Proteins placed by automatic annotation (unreviewed entries).

Sub-pathway: alpha-ribazole from 5,6-dimethylbenzimidazole
Step 1 of 2: nicotinate-nucleotide--dimethylbenzimidazole phosphoribosyltransferase (EC 2.4.2.21). Genes: cobT (DMA12_42725, A0A428VYC5), cobT (DMA12_06760, A0A428WYN6)
  5,6-dimethylbenzimidazole + nicotinate beta-D-ribonucleotide = alpha-ribazole 5'-phosphate + nicotinate + H(+) [RHEA:11196]

Pathway: alpha-ribazole biosynthesis (nucleoside biosynthesis) in Amycolatopsis balhimycina DSM 5908.
